Organism: Sulfurospirillum barnesii SES-3, genome GCF_000265295.1 (Campylobacterota); 16 of 24 orthologous groups of one pathway present.

- CysG, Uroporphyrinogen-III C-methyltransferase (COG0007; EC 2.1.1.107): SULBA_RS11820 (WP_014770525.1, 422 aa)
  uroporphyrinogen III + 2 S-adenosyl-L-methionine = precorrin-2 + 2 S-adenosyl-L-homocysteine + H(+)
- CobF, Precorrin-2 methylase (COG2243; EC 2.1.1.130): SULBA_RS10490 (WP_014770264.1, 227 aa)
  precorrin-2 + S-adenosyl-L-methionine = precorrin-3A + S-adenosyl-L-homocysteine + H(+)
- CobJ, Precorrin-3B methylase (COG1010; EC 2.1.1.131): SULBA_RS10525 (WP_014770270.1, 261 aa)
  precorrin-3B + S-adenosyl-L-methionine = precorrin-4 + S-adenosyl-L-homocysteine + 3 H(+)
- CobM, Precorrin-4 methylase (COG2875; EC 2.1.1.133;EC 2.1.1.271): SULBA_RS10515 (WP_014770268.1, 241 aa)
  precorrin-4 + S-adenosyl-L-methionine = precorrin-5 + S-adenosyl-L-homocysteine; Co-precorrin-4 + S-adenosyl-L-methionine = Co-precorrin-5A + S-adenosyl-L-homocysteine + H(+)
- CobL, Precorrin-6B methylase 1 (COG2241; EC 2.1.1.132): SULBA_RS10510 (WP_014770267.1, 387 aa)
  precorrin-6B + 2 S-adenosyl-L-methionine = precorrin-8X + 2 S-adenosyl-L-homocysteine + CO2 + 3 H(+)
- CobL, Precorrin-6B methylase 2 (COG2242; EC 2.1.1.132): SULBA_RS10510 (WP_014770267.1, 387 aa)
  precorrin-6B + 2 S-adenosyl-L-methionine = precorrin-8X + 2 S-adenosyl-L-homocysteine + CO2 + 3 H(+)
- CobH, Precorrin-8X methylmutase CbiC/CobH (COG2082; EC 5.4.99.61): SULBA_RS10495 (WP_014770265.1, 236 aa)
  precorrin-8X + 3 H(+) = hydrogenobyrinate
- CobB, Cobyrinic acid a,c-diamide synthase (COG1797; EC 6.3.5.9;EC6.3.5.11): SULBA_RS10530 (WP_014770271.1, 418 aa)
  hydrogenobyrinate + 2 L-glutamine + 2 ATP + 2 H2O = hydrogenobyrinate a,c-diamide + 2 L-glutamate + 2 ADP + 2 phosphate + 2 H(+); cob(II)yrinate + 2 L-glutamine + 2 ATP + 2 H2O = cob(II)yrinate a,c diamide + 2 L-glutamate + 2 ADP + 2 phosphate + 2 H(+)
- CobQ, Cobyric acid synthase (COG1492; EC 6.3.5.10): SULBA_RS10560 (WP_014770277.1, 448 aa)
  adenosylcob(III)yrinate a,c-diamide + 4 L-glutamine + 4 ATP + 4 H2O = adenosylcob(III)yrate + 4 L-glutamate + 4 ADP + 4 phosphate + 4 H(+)
- CbiB, Cobalamin biosynthesis protein CobD/CbiB (COG1270; EC 6.3.1.10): SULBA_RS10565 (WP_014770278.1, 295 aa)
  (1) (R)-1-aminopropan-2-yl phosphate + adenosylcob(III)yrate + ATP = adenosylcob(III)inamide phosphate + ADP + phosphate + H(+). (2) (R)-1-aminopropan-2-ol + adenosylcob(III)yrate + ATP = adenosylcob(III)inamide + ADP + phosphate + H(+)
- CobU, Adenosyl cobinamide kinase/adenosyl cobinamide phosphate guanylyltransferase (COG2087; EC 2.7.7.62;EC 2.7.1.156): SULBA_RS10550 (WP_014770275.1, 163 aa)
  adenosylcob(III)inamide phosphate + GTP + H(+) = adenosylcob(III)inamide-GDP + diphosphate; (1) adenosylcob(III)inamide + GTP = adenosylcob(III)inamide phosphate + GDP + H(+). (2) adenosylcob(III)inamide + ATP = adenosylcob(III)inamide phosphate + ADP + H(+)
- CobS, Cobalamin synthase CobS (adenosylcobinamide-GDP ribazoletransferase) (COG0368; EC 2.7.8.26): SULBA_RS10570 (WP_014770279.1, 248 aa)
  (1) alpha-ribazole + adenosylcob(III)inamide-GDP = adenosylcob(III)alamin + GMP + H(+). (2) alpha-ribazole 5'-phosphate + adenosylcob(III)inamide-GDP = adenosylcob(III)alamin 5'-phosphate + GMP + H(+)
- CbiK, Cobalamin biosynthesis protein CbiK, Co2+ chelatase (COG4822; EC 4.99.1.3): SULBA_RS10485 (WP_014770263.1, 272 aa)
  (1) Co-sirohydrochlorin + 2 H(+) = sirohydrochlorin + Co(2+). (2) Co-precorrin-2 + 3 H(+) = precorrin-2 + Co(2+)
- CbiG, Cobalt-precorrin 5A hydrolase (COG2073; EC 3.7.1.12): SULBA_RS10520 (WP_014770269.1, 337 aa)
  Co-precorrin-5A + H2O = Co-precorrin-5B + acetaldehyde + H(+)
- CbiD, Cobalt-precorrin-5B methyltransferase (COG1903; EC 2.1.1.195): SULBA_RS10505 (WP_014770266.1, 339 aa)
  Co-precorrin-5B + S-adenosyl-L-methionine = Co-precorrin-6A + S-adenosyl-L-homocysteine
- CobT, NaMN:DMB phosphoribosyltransferase (COG2038; EC 2.4.2.21): SULBA_RS10545 (WP_014770274.1, 353 aa)
  5,6-dimethylbenzimidazole + nicotinate beta-D-ribonucleotide = alpha-ribazole 5'-phosphate + nicotinate + H(+)
Not found in this genome: CobK (COG2099), CobN (COG1429), CobT2 (COG4547), BtuR (COG2109), PduO (COG2096), CobY (COG2266), SirB (COG2138), CbiZ (COG1865)

Pathway or system: Cobalamine/B12 biosynthesis.
